Mitochondrial complex III assembly
Organism: Danio rerio. WikiPathways WP4921.
This pathway was inferred from Homo sapiens pathway WP4921.gpml (WP4921_r116643) with a 88.0% conversion rate.
Classified as: electron transport chain pathway; oxidative phosphorylation pathway

Complex III or quinol-cytochrome c reductase performs electron transfer coupled to proton pumping. It occurs as a symmetrical, tightly bound dimer (referred to as cIII2). This dimerisation occurs prior to the pre CIII complex formation, annotated as pre-CIII(2). Each monomer is composed of a catalytic core containing MT-CYB, CYC1 and UQCRFS1. An additional seven subunits are required for stability and/or correct assembly of the enzyme, but are not involved in the catalysis, but .

Interactions:
- (uqcc2, mt-cyb (CYTB), uqcc1) + heme b leads to (UQCC3, uqcc2, mt-cyb (CYTB), uqcc1) (promoted by UQCC3)
- (uqcc2, mt-cyb (CYTB), uqcc1) -- MT-CYB Translational activity
- (UQCC3, uqcc2, mt-cyb (CYTB), uqcc1) + heme b leads to (UQCC3, mt-cyb (CYTB), uqcrb, uqcrq) + (uqcc2, uqcc1) (promoted by (uqcrb, uqcrq))
- (UQCC3, mt-cyb (CYTB), uqcrb, uqcrq) leads to (mt-cyb (CYTB), uqcrb, uqcrq, uqcrh, uqcrc2b, uqcrc1, cyc1) + UQCC3 (promoted by uqcrh, (uqcrc2b, uqcrc1, cyc1))
- (mt-cyb (CYTB), uqcrb, uqcrq, uqcrh, uqcrc2b, uqcrc1, cyc1) leads to (mt-cyb (CYTB), uqcrb, uqcrq, uqcrh, uqcrc2b, uqcrc1, cyc1, UQCR11, uqcr10, lyrm7, uqcrfs1, bcs1l) (promoted by UQCR11, uqcrfs1, uqcr10)
- (mt-cyb (CYTB), uqcrb, uqcrq, uqcrh, uqcrc2b, uqcrc1, cyc1, UQCR11, uqcr10, lyrm7, uqcrfs1, bcs1l) leads to (ttc19, mt-cyb (CYTB), uqcrb, uqcrq, uqcrh, uqcrc2b, uqcrc1, cyc1, UQCR11, uqcr10, lyrm7, uqcrfs1, bcs1l) (promoted by ttc19)
- (uqcc2, uqcc1) -- MT-CYB Translational activity
- 2Fe-2S leads to uqcrfs1

Also drawn, without a connecting line: bcs1l; lyrm7

Genes and proteins (16): uqcc3, uqcc2, uqcrh, uqcrc2b, lyrm7, uqcr11, uqcrb, uqcrc1, CYTB, uqcrq, uqcrfs1, cyc1, bcs1l, uqcc1, ttc19, uqcr10

Metabolites: heme b (CHEBI:60344), 2Fe-2S (CHEBI:30408)

Diagram labels: Complex III; Pre-cIII(2); Dimerisation; Fe-S Transfer Complex
References:
- Signes A et al. (2018) Assembly of mammalian oxidative phosphorylation complexes I-V and supercomplexes. Essays Biochem. PMID 30030361